Organism: Spirodela polyrhiza
Source: MapMan bin assignment (PLAZA 5.0)

Subgroup 1 (2):
Spipo13G0023300, Spipo12G0041800

Subgroup 2 (2):
Spipo31G0006500 Spipo14G0020300

Arabinosyltransferase (1):
Spipo0G0013300

Subgroup 4 (3):
Spipo13G0044600, Spipo0G0123000, Spipo2G0061200

MapMan bin: Protein modification > glycosylation > O-linked glycosylation > hydroxyproline O-linked glycosylation
Identifier: 18.1.2.1
Parent bin: Protein modification > glycosylation > O-linked glycosylation
Child terms with annotated genes: Protein modification > glycosylation > O-linked glycosylation > hydroxyproline O-linked glycosylation > hydroxyproline-O-arabinosyltransferase (HPAT) (2); Protein modification > glycosylation > O-linked glycosylation > hydroxyproline O-linked glycosylation > hydroxyproline-O-galactosyltransferase (HPGT) (2); Protein modification > glycosylation > O-linked glycosylation > hydroxyproline O-linked glycosylation > arabinosyltransferase (XEG113) (1); Protein modification > glycosylation > O-linked glycosylation > hydroxyproline O-linked glycosylation > hydroxyproline-O-galactosyltransferase (GALT) (3)
